Organism: Solanum lycopersicum
Source: MapMan bin assignment (MapMan store resource 539)

Small (9):
- LOC101244348 (rac-like GTP-binding protein RHO1)
- LOC101250317 (rac-like GTP-binding protein ARAC7)
- LOC101251031 (rac-like GTP-binding protein 5)
- LOC101252165 (rac-like GTP-binding protein 3)
- LOC101253160 (rac-like GTP-binding protein ARAC7)
- LOC101254357 (rac-like GTP-binding protein ARAC1)
- LOC101265779 (rac-like GTP-binding protein 5)
- LOC104645763 (ROP GTPases family protein)
- Solyc02g077400

RopGAP activities (12):
LOC101245542, LOC101245822, LOC101250330, LOC101259003, LOC101260369, LOC101260985, LOC101260991, LOC101262176, LOC101263756, LOC101263759, Solyc02g062140, Solyc06g084450

RopGEF guanine nucleotide exchange factor activities (15):
KPP, LOC101248400, LOC101249771, LOC101250066, LOC101250798, LOC101251652, LOC101255922, LOC101256509, LOC101268788, LOC101268846, Solyc04g082110, Solyc07g032730, Solyc08g006550, Solyc08g016050, Solyc12g096220

Guanine nucleotide dissociation inhibitor (5):
LOC101249460, LOC101249491, LOC101256241, LOC101256270, LOC101261404

Effector activities (21):
- LOC101243801 (uncharacterized LOC101243801)
- LOC101245112 (interactor of constitutive active ROPs 3)
- LOC101246097 (uncharacterized LOC101246097)
- LOC101249607 (interactor of constitutive active ROPs 3)
- LOC101250544 (CRIB domain-containing protein RIC10-like)
- LOC101251636 (interactor of constitutive active ROPs 2, chloroplastic-like)
- LOC101252286 (uncharacterized LOC101252286)
- LOC101253442 (BAC19.5)
- LOC101255634 (CRIB domain-containing protein RIC10)
- LOC101255861 (CRIB domain-containing protein RIC11-like)
- LOC101255915 (interactor of constitutive active ROPs 2, chloroplastic)
- LOC101256148 (CRIB domain-containing protein RIC4-like)
- LOC101256279 (uncharacterized LOC101256279)
- LOC101259699 (CRIB domain-containing protein RIC10)
- LOC101260516 (uncharacterized LOC101260516)
- LOC101265031 (CRIB domain-containing protein RIC6-like)
- LOC101267384 (interactor of constitutive active ROPs 4)
- Solyc03g051920
- Solyc06g083800
- Solyc07g056650
- Solyc09g098425

Interactive protein kinase of activity (1):
- LOC101263279 (receptor-like serine/threonine-protein kinase NCRK)

Interactive protein kinase of activity (7):
- LOC101243824 (receptor-like cytosolic serine/threonine-protein kinase RBK2)
- LOC101265279 (receptor-like cytosolic serine/threonine-protein kinase RBK2)
- LOC101267907 (probable receptor-like serine/threonine-protein kinase At5g57670)
- LOC101265650 (receptor-like cytosolic serine/threonine-protein kinase RBK2)
- Solyc04g014410
- Solyc07g006620
- Solyc11g010730

MapMan bin: Multi-process regulation > ROP-GTPase regulatory system
Identifier: 27.5
Parent bin: Multi-process regulation
Child terms with annotated genes: Multi-process regulation > ROP-GTPase regulatory system > small GTPase (ROP) (9); Multi-process regulation > ROP-GTPase regulatory system > RopGAP GTPase-activating activities (12); Multi-process regulation > ROP-GTPase regulatory system > RopGEF guanine nucleotide exchange factor activities (15); Multi-process regulation > ROP-GTPase regulatory system > guanine nucleotide dissociation inhibitor (RopGDI) (5); Multi-process regulation > ROP-GTPase regulatory system > ROP GTPase effector activities (21); Multi-process regulation > ROP-GTPase regulatory system > interactive protein kinase of ROP-GTPase activity (NCRK) (1); Multi-process regulation > ROP-GTPase regulatory system > interactive protein kinase of ROP-GTPase activity (RBK/RRK) (7)
